AGORA2 Neisseria cinerea ATCC 14685: Butanoate metabolism
Organism: Neisseria cinerea ATCC 14685
5 reactions and 4 genes.
Reactions are grouped by the subsystem they have in other AGORA2 strains.

reaction | equation | compartment | EC | gene rule | PMID
acyl-CoA dehydrogenase (butanoyl-CoA) | crotonoyl-CoA(4-) + H+ + NADH <=> Butanoyl-CoA + NAD+ | cytoplasm | 1.3.8.1 | g.2181.peg.1325 | -
R R butanediol dehydrogenase | R R 2 3 Butanediol + NAD+ <=> (R)-Acetoin + H+ + NADH | cytoplasm | 1.1.1.4 | g.2181.peg.1159 | -
(S,S)-Butane-2,3-diol:NAD+ oxidoreductase | (S,S)-2,3-Butanediol + NAD+ <=> (S)-Acetoin + H+ + NADH | cytoplasm | 1.1.1.76 | g.2181.peg.1159 | -
succinate-semialdehyde dehydrogenase (NAD), reversible | H2O + NAD+ + Succinic semialdehyde <=> 2 H+ + NADH + Succinate | cytoplasm | 1.2.1.16, 1.2.1.24 | g.2181.peg.1417 | -
succinate-semialdehyde dehydrogenase (NADP), reversible | H2O + NADP+ + Succinic semialdehyde <=> 2 H+ + NADPH + Succinate | cytoplasm | 1.2.1.16 | g.2181.peg.494 or g.2181.peg.1417 | -